One subsystem of AGORA2 Coprococcus catus GD 7, a genome-scale metabolic model of Coprococcus catus GD 7, version 2.01: 154 reactions and 18 genes.

- 14-methyl-hexa-decanoyl-ACP + CoA ⇌ acyl carrier protein + fa12coa,Anteiso-C17:0 CoA Anteisoheptadecanoyl-CoA in the cytosol. 14-methyl-hexa-decanoyl-ACP[acyl-carrier-protein] transferase (EC 2.3.1.180), encoded by g.3102.peg.1958.
- 2-methylbutanoyl-CoA(4-) + acyl carrier protein ⇌ 2-methylbutanoyl-ACP,2-methylbutyryl-ACP + CoA in the cytosol. 2-methylbutanoyl-CoA[acyl-carrier-protein] transferase (EC 2.3.1.180), encoded by g.3102.peg.1958.
- 12-methyl-tetra-decanoyl-ACP + CoA ⇌ acyl carrier protein + fa4coa,Anteiso-C15:0 CoA Anteisopentadecanoyl-CoA in the cytosol. 12-methyl-tetra-decanoyl-ACP[acyl-carrier-protein] transferase (EC 2.3.1.180), encoded by g.3102.peg.1958.
- acyl carrier protein + isobutyryl-CoA(4-) ⇌ 2-methylpropionyl-ACP,isobutyryl-ACP + CoA in the cytosol. 2-methylpropionyl-CoA[acyl-carrier-protein] transferase (EC 2.3.1.180), encoded by g.3102.peg.1958.
- 14-methyl-pentadecanoyl-ACP + CoA ⇌ acyl carrier protein + fa6coa,Iso-C16:0 CoA Isohexadecanoyl-CoA in the cytosol. 14-methyl-pentadecanoyl-ACP[acyl-carrier-protein] transferase (EC 2.3.1.180), encoded by g.3102.peg.1958.
- 15-methyl-hexa-decanoyl-ACP + CoA ⇌ acyl carrier protein + fa11coa, Iso-C17:0 CoA Isoheptadecanoyl-CoA in the cytosol. 15-methyl-hexa-decanoyl-ACP[acyl-carrier-protein] transferase (EC 2.3.1.180), encoded by g.3102.peg.1958.
- 13-methyl-tetra-decanoyl-ACP + CoA ⇌ acyl carrier protein + fa3coa,Iso-C15:0 CoA Isopentadecanoyl-CoA in the cytosol. 13-methyl-tetra-decanoyl-ACP[acyl-carrier-protein] transferase (EC 2.3.1.180), encoded by g.3102.peg.1958.
- 12-methyl-tridecanoyl-ACP + CoA ⇌ acyl carrier protein + fa1coa,Iso-C14:0 CoA Isotetradecanoyl-CoA in the cytosol. 12-methyl-tridecanoyl-ACP[acyl-carrier-protein] transferase (EC 2.3.1.180), encoded by g.3102.peg.1958.
- acyl carrier protein + Isovaleryl-CoA ⇌ 3-methylbutanoyl-ACP,isovaleryl-ACP + CoA in the cytosol. 3-methylbutanoyl-CoA[acyl-carrier-protein] transferase (EC 2.3.1.180), encoded by g.3102.peg.1958.
- CoA + Palmitoyl-ACP (n-C16:0ACP) ⇌ acyl carrier protein + Palmitoyl-CoA (n-C16:0CoA) in the cytosol. hexadecanoyl-ACP[acyl-carrier-protein] transferase (EC 2.3.1.180), encoded by g.3102.peg.1958.
- CoA + Octadecanoyl-ACP (n-C18:0ACP) ⇌ acyl carrier protein + Stearoyl-CoA (n-C18:0CoA) in the cytosol. stearyl-ACP[acyl-carrier-protein] transferase (EC 2.3.1.180), encoded by g.3102.peg.1958.
- CoA + Myristoyl-ACP (n-C14:0ACP) ⇌ acyl carrier protein + Tetradecanoyl-CoA (n-C14:0CoA) in the cytosol. tetradecanoyl-ACP[acyl-carrier-protein] transferase (EC 2.3.1.180), encoded by g.3102.peg.1958.
- 1-tetradecanoyl-sn-glycerol 3-phosphate + Tetradecanoyl-CoA (n-C14:0CoA) → CoA + 1,2-ditetradecanoyl-sn-glycerol 3-phosphate in the cytosol. myristoyl-1-acylglycerol-3-phosphate O-acyltransferase (EC 2.3.1.51), encoded by g.3102.peg.2450 or g.3102.peg.565.
- CTP + H+ + 1,2-ditetradecanoyl-sn-glycerol 3-phosphate → CDP-1,2-ditetradecanoylglycerol + Diphosphate in the cytosol. CDP-diacylglycerol synthetase (n-C14:0) (EC 2.7.7.41), encoded by g.3102.peg.2085.
- CDP-1,2-ditetradecanoylglycerol + Glycerol 3-phosphate → CMP + H+ + Phosphatidylglycerophosphate (ditetradecanoyl, n-C14:0) in the cytosol. Phosphatidylglycerol synthase (n-C14:0) (EC 2.7.8.5), encoded by g.3102.peg.183.
- 1-octadecanoyl-sn-glycerol 3-phosphate + Stearoyl-CoA (n-C18:0CoA) → CoA + 1,2-dioctadecanoyl-sn-glycerol 3-phosphate in the cytosol. stearoyl-1-acylglycerol-3-phosphate O-acyltransferase (EC 2.3.1.51), encoded by g.3102.peg.565 or g.3102.peg.2450.
- CTP + H+ + 1,2-dioctadecanoyl-sn-glycerol 3-phosphate → CDP-1,2-dioctadecanoylglycerol + Diphosphate in the cytosol. CDP-diacylglycerol synthetase (n-C18:0) (EC 2.7.7.41), encoded by g.3102.peg.2085.
- CDP-1,2-dioctadecanoylglycerol + Glycerol 3-phosphate → CMP + H+ + Phosphatidylglycerophosphate (dioctadecanoyl, n-C18:0) in the cytosol. Phosphatidylglycerol synthase (n-C18:0) (EC 2.7.8.5), encoded by g.3102.peg.183.
- H2O + Phosphatidylglycerophosphate (dioctadecanoyl, n-C18:0) → Phosphatidylglycerol (dioctadecanoyl, n-C18:0) + phosphate in the cytosol. phosphatidylglycerol phosphate phosphatase (n-C18:0) (EC 3.1.3.27), no gene assigned.
- 2 Phosphatidylglycerol (dioctadecanoyl, n-C18:0) ⇌ cardiolipin (tetraoctadecanoyl, n-C18:0) + Glycerol in the cytosol. stearoyl-cardiolipin synthase (EC 2.7.8.-), encoded by g.3102.peg.3194 or g.3102.peg.2610.
- 2 Phosphatidylglycerol (ditetradecanoyl, n-C14:0) ⇌ cardiolipin (tetratetradecanoyl, n-C14:0) + Glycerol in the cytosol. myristoyl-cardiolipin synthase (EC 2.7.8.-), encoded by g.3102.peg.2610 or g.3102.peg.3194.
- 2 Phosphatidylglycerol (dihexadecanoyl, n-C16:0) ⇌ cardiolipin (tetrahexadecanoyl, n-C16:0) + Glycerol in the cytosol. palmitoyl-cardiolipin synthase (EC 2.7.8.-), encoded by g.3102.peg.3194 or g.3102.peg.2610.
- 2 Phosphatidylglycerol (12-methyl-tetradecanoyl, anteiso-C15) ⇌ cardiolipin (12-methyl-tetradecanoyl, anteiso-C15) + Glycerol in the cytosol. anteisopentadecanoyl-cardiolipin synthase (EC 2.7.8.-), encoded by g.3102.peg.2610 or g.3102.peg.3194.
- 2 Phosphatidylglycerol (14-methyl-hexadecanoyl, anteiso-C17) ⇌ cardiolipin (14-methyl-hexadecanoyl, anteiso-C17) + Glycerol in the cytosol. anteisoheptadecanoyl-cardiolipin synthase (EC 2.7.8.-), encoded by g.3102.peg.2610 or g.3102.peg.3194.
- 2 Phosphatidylglycerol (12-methyltridecanoyl, iso-C14) ⇌ cardiolipin (12-methyl-tridecanoyl, iso-C14) + Glycerol in the cytosol. isotetradecanoyl-cardiolipin synthase (EC 2.7.8.-), encoded by g.3102.peg.2610 or g.3102.peg.3194.
- 2 Phosphatidylglycerol (13-methyltetradecanoyl, iso-C15) ⇌ cardiolipin (13-methyl-tetradecanoyl, iso-C15) + Glycerol in the cytosol. isopentadecanoyl-cardiolipin synthase (EC 2.7.8.-), encoded by g.3102.peg.2610 or g.3102.peg.3194.
- 2 Phosphatidylglycerol (14-methylpentadecanoyl, iso-C16) ⇌ cardiolipin (14-methyl-pentadecanoyl, iso-C16) + Glycerol in the cytosol. isohexadecanoyl-cardiolipin synthase (EC 2.7.8.-), encoded by g.3102.peg.3194 or g.3102.peg.2610.
- 2 Phosphatidylglycerol (15-methyl-hexadecanoyl, iso-C17) ⇌ cardiolipin (15-methyl-hexadecanoyl, iso-C17) + Glycerol in the cytosol. isoheptadecanoyl-cardiolipin synthase (EC 2.7.8.-), encoded by g.3102.peg.3194 or g.3102.peg.2610.
- ATP + Glycerol → ADP + Glycerol 3-phosphate + H+ in the cytosol. Glycerol Kinase (EC 2.7.1.30), encoded by g.3102.peg.820.
- Dodecanoyl-ACP (n-C12:0ACP) + Glycerol 3-phosphate → 1-acyl-sn-glycerol 3-phosphate(2-) + acyl carrier protein in the cytosol. glycerol-3-phosphate acyltransferase (C12:0) (EC 2.3.1.15), encoded by g.3102.peg.185 and g.3102.peg.611.
- 1-acyl-sn-glycerol 3-phosphate(2-) + Dodecanoyl-ACP (n-C12:0ACP) → acyl carrier protein + 1,2-didodecanoyl-sn-glycerol 3-phosphate in the cytosol. 1-tetradecanoyl-sn-glycerol 3-phosphate O-acyltransferase (n-C12:0) (EC 2.3.1.51), encoded by g.3102.peg.2450 or g.3102.peg.565.
- CTP + H+ + 1,2-didodecanoyl-sn-glycerol 3-phosphate → CDP-1,2-didodecanoylglycerol + Diphosphate in the cytosol. CDP-diacylglycerol synthetase (n-C12:0) (EC 2.7.7.41), encoded by g.3102.peg.2085.
- CDP-1,2-didodecanoylglycerol + Glycerol 3-phosphate → CMP + H+ + Phosphatidylglycerophosphate (didodecanoyl, n-C12:0) in the cytosol. Phosphatidylglycerol synthase (n-C12:0) (EC 2.7.8.5), encoded by g.3102.peg.183.
- 1-acyl-sn-glycerol 3-phosphate(2-) + H2O → laurate + Glycerol 3-phosphate + H+ in the cytosol. Lysophospholipase L1 (2-acylglycerophosphotidate, n-C12:0) (EC 3.1.1.5), encoded by g.3102.peg.2838.
- Glycerol 3-phosphate + Myristoyl-ACP (n-C14:0ACP) → 1-tetradecanoyl-sn-glycerol 3-phosphate + acyl carrier protein in the cytosol. glycerol-3-phosphate acyltransferase (C14:0) (EC 2.3.1.15), encoded by g.3102.peg.611 and g.3102.peg.185.
- 1-tetradecanoyl-sn-glycerol 3-phosphate + Myristoyl-ACP (n-C14:0ACP) → acyl carrier protein + 1,2-ditetradecanoyl-sn-glycerol 3-phosphate in the cytosol. 1-tetradecanoyl-sn-glycerol 3-phosphate O-acyltransferase (n-C14:0) (EC 2.3.1.51), encoded by g.3102.peg.2450 or g.3102.peg.565.
- 1-tetradecanoyl-sn-glycerol 3-phosphate + H2O → Glycerol 3-phosphate + H+ + tetradecanoate (n-C14:0) in the cytosol. Lysophospholipase L1 (2-acylglycerophosphotidate, n-C14:0) (EC 3.1.1.5), encoded by g.3102.peg.2838.
- Glycerol 3-phosphate + cis-tetradec-7-enoyl-[acyl-carrier protein] (n-C14:1) → 1-tetradec-7-enoyl-sn-glycerol 3-phosphate + acyl carrier protein in the cytosol. glycerol-3-phosphate acyltransferase (C14:1) (EC 2.3.1.15), encoded by g.3102.peg.185 and g.3102.peg.611.
- 1-tetradec-7-enoyl-sn-glycerol 3-phosphate + cis-tetradec-7-enoyl-[acyl-carrier protein] (n-C14:1) → acyl carrier protein + 1,2-ditetradec-7-enoyl-sn-glycerol 3-phosphate in the cytosol. 1-tetradec-7-enoyl-sn-glycerol 3-phosphate O-acyltransferase (n-C14:1) (EC 2.3.1.51), encoded by g.3102.peg.2450 or g.3102.peg.565.
- CTP + H+ + 1,2-ditetradec-7-enoyl-sn-glycerol 3-phosphate → CDP-1,2-ditetradec-7-enoylglycerol + Diphosphate in the cytosol. CDP-diacylglycerol synthetase (n-C14:1) (EC 2.7.7.41), encoded by g.3102.peg.2085.
- CDP-1,2-ditetradec-7-enoylglycerol + Glycerol 3-phosphate → CMP + H+ + Phosphatidylglycerophosphate (ditetradec-7-enoyl, n-C14:1) in the cytosol. Phosphatidylglycerol synthase (n-C14:1) (EC 2.7.8.5), encoded by g.3102.peg.183.
- 1-tetradec-7-enoyl-sn-glycerol 3-phosphate + H2O → Glycerol 3-phosphate + H+ + tetradecenoate (n-C14:1) in the cytosol. Lysophospholipase L1 (2-acylglycerophosphotidate, n-C14:1) (EC 3.1.1.5), encoded by g.3102.peg.2838.
- Glycerol 3-phosphate + Palmitoyl-ACP (n-C16:0ACP) → 1-hexadecanoyl-sn-glycerol 3-phosphate + acyl carrier protein in the cytosol. glycerol-3-phosphate acyltransferase (C16:0) (EC 2.3.1.15), encoded by g.3102.peg.611 and g.3102.peg.185.
- 1-hexadecanoyl-sn-glycerol 3-phosphate + Palmitoyl-CoA (n-C16:0CoA) → CoA + 1,2-dihexadecanoyl-sn-glycerol 3-phosphate in the cytosol. palmitoyl-1-acylglycerol-3-phosphate O-acyltransferase (EC 2.3.1.51), encoded by g.3102.peg.2450 or g.3102.peg.565.
- CTP + H+ + 1,2-dihexadecanoyl-sn-glycerol 3-phosphate → CDP-1,2-dihexadecanoylglycerol + Diphosphate in the cytosol. CDP-diacylglycerol synthetase (n-C16:0) (EC 2.7.7.41), encoded by g.3102.peg.2085.
- CDP-1,2-dihexadecanoylglycerol + Glycerol 3-phosphate → CMP + H+ + Phosphatidylglycerophosphate (dihexadecanoyl, n-C16:0) in the cytosol. Phosphatidylglycerol synthase (n-C16:0) (EC 2.7.8.5), encoded by g.3102.peg.183.
- 1-hexadecanoyl-sn-glycerol 3-phosphate + Palmitoyl-ACP (n-C16:0ACP) → acyl carrier protein + 1,2-dihexadecanoyl-sn-glycerol 3-phosphate in the cytosol. 1-hexadecanoyl-sn-glycerol 3-phosphate O-acyltransferase (n-C16:0) (EC 2.3.1.51), encoded by g.3102.peg.2450 or g.3102.peg.565.
- 1-hexadecanoyl-sn-glycerol 3-phosphate + H2O → Glycerol 3-phosphate + H+ + Hexadecanoate (n-C16:0) in the cytosol. Lysophospholipase L1 (2-acylglycerophosphotidate, n-C16:0) (EC 3.1.1.5), encoded by g.3102.peg.2838.
- Glycerol 3-phosphate + cis-hexadec-9-enoyl-[acyl-carrier protein] (n-C16:1) → 1-hexadec-9-enoyl-sn-glycerol 3-phosphate + acyl carrier protein in the cytosol. glycerol-3-phosphate acyltransferase (C16:1) (EC 2.3.1.15), encoded by g.3102.peg.185 and g.3102.peg.611.
- 1-hexadec-9-enoyl-sn-glycerol 3-phosphate + cis-hexadec-9-enoyl-[acyl-carrier protein] (n-C16:1) → acyl carrier protein + 1,2-dihexadec-9-enoyl-sn-glycerol 3-phosphate in the cytosol. 1-hexadec-7-enoyl-sn-glycerol 3-phosphate O-acyltransferase (n-C16:1) (EC 2.3.1.51), encoded by g.3102.peg.565 or g.3102.peg.2450.
- CTP + H+ + 1,2-dihexadec-9-enoyl-sn-glycerol 3-phosphate → CDP-1,2-dihexadec-9-enoylglycerol + Diphosphate in the cytosol. CDP-diacylglycerol synthetase (n-C16:1) (EC 2.7.7.41), encoded by g.3102.peg.2085.
- CDP-1,2-dihexadec-9-enoylglycerol + Glycerol 3-phosphate → CMP + H+ + Phosphatidylglycerophosphate (dihexadec-9-enoyl, n-C16:1) in the cytosol. Phosphatidylglycerol synthase (n-C16:1) (EC 2.7.8.5), encoded by g.3102.peg.183.
- 1-hexadec-9-enoyl-sn-glycerol 3-phosphate + H2O → Glycerol 3-phosphate + H+ + Hexadecenoate (n-C16:1) in the cytosol. Lysophospholipase L1 (2-acylglycerophosphotidate, n-C16:1) (EC 3.1.1.5), encoded by g.3102.peg.2838.
- Glycerol 3-phosphate + Octadecanoyl-ACP (n-C18:0ACP) → 1-octadecanoyl-sn-glycerol 3-phosphate + acyl carrier protein in the cytosol. glycerol-3-phosphate acyltransferase (C18:0) (EC 2.3.1.15), encoded by g.3102.peg.611 and g.3102.peg.185.
- 1-octadecanoyl-sn-glycerol 3-phosphate + Octadecanoyl-ACP (n-C18:0ACP) → acyl carrier protein + 1,2-dioctadecanoyl-sn-glycerol 3-phosphate in the cytosol. 1-octadecanoyl-sn-glycerol 3-phosphate O-acyltransferase (n-C18:0) (EC 2.3.1.51), encoded by g.3102.peg.565 or g.3102.peg.2450.
- 1-octadecanoyl-sn-glycerol 3-phosphate + H2O → Glycerol 3-phosphate + H+ + octadecanoate (n-C18:0) in the cytosol. Lysophospholipase L1 (2-acylglycerophosphotidate, n-C18:0) (EC 3.1.1.5), encoded by g.3102.peg.2838.
- Glycerol 3-phosphate + cis-octadec-11-enoyl-[acyl-carrier protein] (n-C18:1) → 1-octadec-11-enoyl-sn-glycerol 3-phosphate + acyl carrier protein in the cytosol. glycerol-3-phosphate acyltransferase (C18:1) (EC 2.3.1.15), encoded by g.3102.peg.185 and g.3102.peg.611.
- 1-octadec-11-enoyl-sn-glycerol 3-phosphate + cis-octadec-11-enoyl-[acyl-carrier protein] (n-C18:1) → acyl carrier protein + 1,2-dioctadec-11-enoyl-sn-glycerol 3-phosphate in the cytosol. 1-octadec-7-enoyl-sn-glycerol 3-phosphate O-acyltransferase (n-C18:1) (EC 2.3.1.51), encoded by g.3102.peg.565 or g.3102.peg.2450.
- CTP + H+ + 1,2-dioctadec-11-enoyl-sn-glycerol 3-phosphate → CDP-1,2-dioctadec-11-enoylglycerol + Diphosphate in the cytosol. CDP-diacylglycerol synthetase (n-C18:1) (EC 2.7.7.41), encoded by g.3102.peg.2085.
- CDP-1,2-dioctadec-11-enoylglycerol + Glycerol 3-phosphate → CMP + H+ + Phosphatidylglycerophosphate (dioctadec-11-enoyl, n-C18:1) in the cytosol. Phosphatidylglycerol synthase (n-C18:1) (EC 2.7.8.5), encoded by g.3102.peg.183.
- 1-octadec-11-enoyl-sn-glycerol 3-phosphate + H2O → Glycerol 3-phosphate + H+ + octadecenoate (n-C18:1) in the cytosol. Lysophospholipase L1 (2-acylglycerophosphotidate, n-C18:1) (EC 3.1.1.5), encoded by g.3102.peg.2838.
- fa4coa,Anteiso-C15:0 CoA Anteisopentadecanoyl-CoA + Glycerol 3-phosphate + H+ → 1-anteisopentadecanoyl-sn-glycerol 3-phosphate (12-methyl-tetradecanoyl, anteiso-C15) + CoA in the cytosol. anteisopentadecanoyl-glycerol-3-phosphate O-acyltransferase (EC 2.3.1.15), encoded by g.3102.peg.185 and g.3102.peg.611.
- 1-anteisopentadecanoyl-sn-glycerol 3-phosphate (12-methyl-tetradecanoyl, anteiso-C15) + fa4coa,Anteiso-C15:0 CoA Anteisopentadecanoyl-CoA → CoA + H+ + 1,2-dianteisopentadecanoyl-sn-glycerol 3-phosphate (12-methyl-tetradecanoyl, anteiso-C15) in the cytosol. anteisopentadecanoyl-1-acylglycerol-3-phosphate O-acyltransferase (EC 2.3.1.51), encoded by g.3102.peg.2450 or g.3102.peg.565.
- CTP + H+ + 1,2-dianteisopentadecanoyl-sn-glycerol 3-phosphate (12-methyl-tetradecanoyl, anteiso-C15) → CDP-1,2-dianteisopentadecanoylglycerol (12-methyl-tetradecanoyl, anteiso-C15) + Diphosphate in the cytosol. anteisopentadecanoyl-phosphatidate cytidylyltransferase (EC 2.7.7.41), encoded by g.3102.peg.2085.
- CDP-1,2-dianteisopentadecanoylglycerol (12-methyl-tetradecanoyl, anteiso-C15) + Glycerol 3-phosphate → CMP + H+ + Phosphatidylglycerophosphate (12-methyl-tetradecanoyl, anteiso-C15) in the cytosol. anteisopentadecanoyl-CDPdiacylglycerolsn-glycerol-3-phosphate 3-phosphatidyltransferase (EC 2.7.8.5), encoded by g.3102.peg.183.
- fa12coa,Anteiso-C17:0 CoA Anteisoheptadecanoyl-CoA + Glycerol 3-phosphate → 1-anteisoheptadecanoyl-sn-glycerol 3-phosphate (14-methyl-hexadecanoyl, anteiso-C17) + CoA in the cytosol. anteisoheptadecanoyl-glycerol-3-phosphate O-acyltransferase (EC 2.3.1.15), encoded by g.3102.peg.611 and g.3102.peg.185.
- 1-anteisoheptadecanoyl-sn-glycerol 3-phosphate (14-methyl-hexadecanoyl, anteiso-C17) + fa12coa,Anteiso-C17:0 CoA Anteisoheptadecanoyl-CoA → CoA + 1,2-dianteisoheptadecanoyl-sn-glycerol 3-phosphate (14-methyl-hexadecanoyl, anteiso-C17) in the cytosol. anteisoheptadecanoyl-1-acylglycerol-3-phosphate O-acyltransferase (EC 2.3.1.51), encoded by g.3102.peg.565 or g.3102.peg.2450.
- CTP + H+ + 1,2-dianteisoheptadecanoyl-sn-glycerol 3-phosphate (14-methyl-hexadecanoyl, anteiso-C17) → CDP-1,2-dianteisoheptadecanoylglycerol (14-methyl-hexadecanoyl, anteiso-C17) + Diphosphate in the cytosol. anteisoheptadecanoyl-phosphatidate cytidylyltransferase (EC 2.7.7.41), encoded by g.3102.peg.2085.
- CDP-1,2-dianteisoheptadecanoylglycerol (14-methyl-hexadecanoyl, anteiso-C17) + Glycerol 3-phosphate → CMP + H+ + Phosphatidylglycerophosphate (14-methyl-hexadecanoyl, anteiso-C17) in the cytosol. anteisoheptadecanoyl-CDPdiacylglycerolsn-glycerol-3-phosphate 3-phosphatidyltransferase (EC 2.7.8.5), encoded by g.3102.peg.183.
- H2O + Phosphatidylglycerophosphate (14-methyl-hexadecanoyl, anteiso-C17) → Phosphatidylglycerol (14-methyl-hexadecanoyl, anteiso-C17) + phosphate in the cytosol. anteisoheptadecanoyl-Phosphatidylglycerophosphate phosphohydrolase (EC 3.1.3.27), no gene assigned.
- CDP-1,2-dianteisoheptadecanoylglycerol (14-methyl-hexadecanoyl, anteiso-C17) + L-serine → CMP + H+ + Phosphatidylserine (14-methyl-hexadecanoyl, anteiso-C17) in the cytosol. anteisoheptadecanoyl-CDPdiacylglycerol-serine O-phosphatidyltransferase (EC 2.7.8.8), no gene assigned.
- H+ + Phosphatidylserine (14-methyl-hexadecanoyl, anteiso-C17) → CO2 + Phosphatidylethanolamine (14-methyl-hexadecanoyl, anteiso-C17) in the cytosol. anteisoheptadecanoyl-phosphatidylserine decarboxylase (EC 4.1.1.65), no gene assigned.
- H2O + 1,2-dianteisoheptadecanoyl-sn-glycerol 3-phosphate (14-methyl-hexadecanoyl, anteiso-C17) → 1,2-Dianteisoheptadecanoyl-sn-glycerol + phosphate in the cytosol. anteisoheptadecanoyl-phosphatidic acid phosphatase (EC 3.1.3.4), no gene assigned.
- 1,2-Dianteisoheptadecanoyl-sn-glycerol + UDPglucose ⇌ H+ + Monoglucosyl-1,2 dianteisoheptadecanoylglycerol + UDP in the cytosol. anteisoheptadecanoyl-UDP-glucosyltransferase (monoglucosyl), no gene assigned.
- Monoglucosyl-1,2 dianteisoheptadecanoylglycerol + UDPglucose ⇌ Diglucosyl-1,2 dianteisoheptadecanoylglycerol + H+ + UDP in the cytosol. anteisoheptadecanoyl-UDP-glucosyltransferase (diglucosyl), no gene assigned.
- 1,2-Dianteisoheptadecanoyl-sn-glycerol + ATP → ADP + H+ + 1,2-dianteisoheptadecanoyl-sn-glycerol 3-phosphate (14-methyl-hexadecanoyl, anteiso-C17) in the cytosol. anteisoheptadecanoyl-Diacylglycerol kinase (EC 2.7.1.107), encoded by g.3102.peg.421.
- Glycerol 3-phosphate + H+ + fa1coa,Iso-C14:0 CoA Isotetradecanoyl-CoA → 1-isotetradecanoyl-sn-glycerol 3-phosphate (12-methyl-tridecanoyl, iso-C14) + CoA in the cytosol. isotetradecanoyl-glycerol-3-phosphate O-acyltransferase (EC 2.3.1.15), encoded by g.3102.peg.611 and g.3102.peg.185.
- 1-isotetradecanoyl-sn-glycerol 3-phosphate (12-methyl-tridecanoyl, iso-C14) + fa1coa,Iso-C14:0 CoA Isotetradecanoyl-CoA → CoA + H+ + 1,2-diisotetradecanoyl-sn-glycerol 3-phosphate (12-methyl-tridecanoyl, iso-C14) in the cytosol. isotetradecanoyl-1-acylglycerol-3-phosphate O-acyltransferase (EC 2.3.1.51), encoded by g.3102.peg.565 or g.3102.peg.2450.
- CTP + H+ + 1,2-diisotetradecanoyl-sn-glycerol 3-phosphate (12-methyl-tridecanoyl, iso-C14) → CDP-1,2-diisotetradecanoylglycerol (12-methyl-tridecanoyl, iso-C14) + Diphosphate in the cytosol. isotetradecanoyl-phosphatidate cytidylyltransferase (EC 2.7.7.41), encoded by g.3102.peg.2085.
- CDP-1,2-diisotetradecanoylglycerol (12-methyl-tridecanoyl, iso-C14) + Glycerol 3-phosphate → CMP + H+ + Phosphatidylglycerophosphate (12-methyltridecanoyl, iso-C14) in the cytosol. isotetradecanoyl-CDPdiacylglycerolsn-glycerol-3-phosphate 3-phosphatidyltransferase (EC 2.7.8.5), encoded by g.3102.peg.183.
- Glycerol 3-phosphate + H+ + fa3coa,Iso-C15:0 CoA Isopentadecanoyl-CoA → 1-isopentadecanoyl-sn-glycerol 3-phosphate (13-methyl-tetradecanoyl, iso-C15) + CoA in the cytosol. isopentadecanoyl-glycerol-3-phosphate O-acyltransferase (EC 2.3.1.15), encoded by g.3102.peg.611 and g.3102.peg.185.
- 1-isopentadecanoyl-sn-glycerol 3-phosphate (13-methyl-tetradecanoyl, iso-C15) + fa3coa,Iso-C15:0 CoA Isopentadecanoyl-CoA → CoA + H+ + 1,2-diisopentadecanoyl-sn-glycerol 3-phosphate (13-methyl-tetradecanoyl, iso-C15) in the cytosol. isopentadecanoyl-1-acylglycerol-3-phosphate O-acyltransferase (EC 2.3.1.51), encoded by g.3102.peg.565 or g.3102.peg.2450.
- CTP + H+ + 1,2-diisopentadecanoyl-sn-glycerol 3-phosphate (13-methyl-tetradecanoyl, iso-C15) → CDP-1,2-diisopentadecanoylglycerol (13-methyl-tetradecanoyl, iso-C15) + Diphosphate in the cytosol. isopentadecanoyl-phosphatidate cytidylyltransferase (EC 2.7.7.41), encoded by g.3102.peg.2085.
- CDP-1,2-diisopentadecanoylglycerol (13-methyl-tetradecanoyl, iso-C15) + Glycerol 3-phosphate → CMP + H+ + Phosphatidylglycerophosphate (13-methyltetradecanoyl, iso-C15) in the cytosol. isopentadecanoyl-CDPdiacylglycerolsn-glycerol-3-phosphate 3-phosphatidyltransferase (EC 2.7.8.5), encoded by g.3102.peg.183.
- Glycerol 3-phosphate + H+ + fa6coa,Iso-C16:0 CoA Isohexadecanoyl-CoA → 1-isohexadecanoyl-sn-glycerol 3-phosphate (14-methyl-pentadecanoyl, iso-C16) + CoA in the cytosol. isohexadecanoyl-glycerol-3-phosphate O-acyltransferase (EC 2.3.1.15), encoded by g.3102.peg.611 and g.3102.peg.185.
- 1-isohexadecanoyl-sn-glycerol 3-phosphate (14-methyl-pentadecanoyl, iso-C16) + fa6coa,Iso-C16:0 CoA Isohexadecanoyl-CoA → CoA + H+ + 1,2-diisohexadecanoyl-sn-glycerol 3-phosphate (14-methyl-pentadecanoyl, iso-C16) in the cytosol. isohexadecanoyl-1-acylglycerol-3-phosphate O-acyltransferase (EC 2.3.1.51), encoded by g.3102.peg.2450 or g.3102.peg.565.
- CTP + H+ + 1,2-diisohexadecanoyl-sn-glycerol 3-phosphate (14-methyl-pentadecanoyl, iso-C16) → CDP-1,2-diisohexadecanoylglycerol (14-methyl-pentadecanoyl, iso-C16) + Diphosphate in the cytosol. isohexadecanoyl-phosphatidate cytidylyltransferase (EC 2.7.7.41), encoded by g.3102.peg.2085.
- CDP-1,2-diisohexadecanoylglycerol (14-methyl-pentadecanoyl, iso-C16) + Glycerol 3-phosphate → CMP + H+ + Phosphatidylglycerophosphate (14-methylpentadecanoyl, iso-C16) in the cytosol. isohexadecanoyl-CDPdiacylglycerolsn-glycerol-3-phosphate 3-phosphatidyltransferase (EC 2.7.8.5), encoded by g.3102.peg.183.
- Glycerol 3-phosphate + fa11coa, Iso-C17:0 CoA Isoheptadecanoyl-CoA → 1-isoheptadecanoyl-sn-glycerol 3-phosphate (15-methyl-hexadecanoyl, iso-C17) + CoA in the cytosol. isoheptadecanoyl-glycerol-3-phosphate O-acyltransferase (EC 2.3.1.15), encoded by g.3102.peg.611 and g.3102.peg.185.
- 1-isoheptadecanoyl-sn-glycerol 3-phosphate (15-methyl-hexadecanoyl, iso-C17) + fa11coa, Iso-C17:0 CoA Isoheptadecanoyl-CoA → CoA + 1,2-diisoheptadecanoyl-sn-glycerol 3-phosphate (15-methyl-hexadecanoyl, iso-C17) in the cytosol. isoheptadecanoyl-1-acylglycerol-3-phosphate O-acyltransferase (EC 2.3.1.51), encoded by g.3102.peg.565 or g.3102.peg.2450.
- CTP + H+ + 1,2-diisoheptadecanoyl-sn-glycerol 3-phosphate (15-methyl-hexadecanoyl, iso-C17) → CDP-1,2-diisoheptadecanoylglycerol (15-methyl-hexadecanoyl, iso-C17) + Diphosphate in the cytosol. isoheptadecanoyl-phosphatidate cytidylyltransferase (EC 2.7.7.41), encoded by g.3102.peg.2085.
- CDP-1,2-diisoheptadecanoylglycerol (15-methyl-hexadecanoyl, iso-C17) + Glycerol 3-phosphate → CMP + H+ + Phosphatidylglycerophosphate (15-methyl-hexadecanoyl, iso-C17) in the cytosol. isoheptadecanoyl-CDPdiacylglycerolsn-glycerol-3-phosphate 3-phosphatidyltransferase (EC 2.7.8.5), encoded by g.3102.peg.183.
- H2O + Phosphatidylglycerophosphate (15-methyl-hexadecanoyl, iso-C17) → Phosphatidylglycerol (15-methyl-hexadecanoyl, iso-C17) + phosphate in the cytosol. isoheptadecanoyl-Phosphatidylglycerophosphate phosphohydrolase (EC 3.1.3.27), no gene assigned.
- CDP-1,2-diisoheptadecanoylglycerol (15-methyl-hexadecanoyl, iso-C17) + L-serine → CMP + H+ + Phosphatidylserine (15-methyl-hexadecanoyl, iso-C17) in the cytosol. isoheptadecanoyl-CDPdiacylglycerol-serine O-phosphatidyltransferase (EC 2.7.8.8), no gene assigned.
- H+ + Phosphatidylserine (15-methyl-hexadecanoyl, iso-C17) → CO2 + Phosphatidylethanolamine (15-methyl-hexadecanoyl, iso-C17) in the cytosol. isoheptadecanoyl-phosphatidylserine decarboxylase (EC 4.1.1.65), no gene assigned.
- H2O + 1,2-diisoheptadecanoyl-sn-glycerol 3-phosphate (15-methyl-hexadecanoyl, iso-C17) → 1,2-Diisoheptadecanoyl-sn-glycerol + phosphate in the cytosol. isoheptadecanoyl-phosphatidic acid phosphatase (EC 3.1.3.4), no gene assigned.
- 1,2-Diisoheptadecanoyl-sn-glycerol + ATP → ADP + H+ + 1,2-diisoheptadecanoyl-sn-glycerol 3-phosphate (15-methyl-hexadecanoyl, iso-C17) in the cytosol. isoheptadecanoyl-Diacylglycerol kinase (EC 2.7.1.107), encoded by g.3102.peg.421.
- CTP + Glycerol 3-phosphate + H+ → CDPglycerol + Diphosphate in the cytosol. glycerol-3-phosphate cytidylyltransferase (EC 2.7.7.39), no gene assigned.
- Glycerol 3-phosphate + NAD+ ⇌ Dihydroxyacetone phosphate + H+ + NADH in the cytosol. Glycerol-3-Phosphate Dehydrogenase (NAD) (EC 1.1.1.94), encoded by g.3102.peg.1555 or g.3102.peg.1555.
- Glycerol 3-phosphate + NADP+ → Dihydroxyacetone phosphate + H+ + NADPH in the cytosol. glycerol-3-phosphate dehydrogenase (NADP) (EC 1.1.1.94), encoded by g.3102.peg.1555 or g.3102.peg.1555.
- FAD + Glycerol 3-phosphate → Dihydroxyacetone phosphate + FADH2 in the cytosol. glycerol 3 phosphate dehydrogenase FAD irreversible, encoded by g.3102.peg.3079.
- CDP-1,2-dioctadecanoylglycerol + L-serine → CMP + H+ + phosphatidylserine (dioctadecanoyl, n-C18:0) in the cytosol. Phosphatidylserine syntase (n-C18:0) (EC 2.7.8.8), no gene assigned.
- H+ + phosphatidylserine (dioctadecanoyl, n-C18:0) → CO2 + phosphatidylethanolamine (dioctadecanoyl, n-C18:0) in the cytosol. Phosphatidylserine decarboxylase (n-C18:0) (EC 4.1.1.65), no gene assigned.
- 1,2-Diacyl-sn-glycerol (didodecanoyl, n-C12:0) + ATP → ADP + H+ + 1,2-didodecanoyl-sn-glycerol 3-phosphate in the cytosol. diacylglycerol kinase (n-C12:0) (EC 2.7.1.107), encoded by g.3102.peg.421.
- 1,2-Diacyl-sn-glycerol (ditetradecanoyl, n-C14:0) + ATP → ADP + H+ + 1,2-ditetradecanoyl-sn-glycerol 3-phosphate in the cytosol. diacylglycerol kinase (n-C14:0) (EC 2.7.1.107), encoded by g.3102.peg.421.
- 1,2-Diacyl-sn-glycerol (ditetradec-7-enoyl, n-C14:1) + ATP → ADP + H+ + 1,2-ditetradec-7-enoyl-sn-glycerol 3-phosphate in the cytosol. diacylglycerol kinase (n-C14:1) (EC 2.7.1.107), encoded by g.3102.peg.421.
- 1,2-Diacyl-sn-glycerol (dihexadecanoyl, n-C16:0) + ATP → ADP + H+ + 1,2-dihexadecanoyl-sn-glycerol 3-phosphate in the cytosol. diacylglycerol kinase (n-C16:0) (EC 2.7.1.107), encoded by g.3102.peg.421.
- 1,2-Diacyl-sn-glycerol (dihexadec-9-enoyl, n-C16:1) + ATP → ADP + H+ + 1,2-dihexadec-9-enoyl-sn-glycerol 3-phosphate in the cytosol. diacylglycerol kinase (n-C16:1) (EC 2.7.1.107), encoded by g.3102.peg.421.
- 1,2-Diacyl-sn-glycerol (dioctadecanoyl, n-C18:0) + ATP → ADP + H+ + 1,2-dioctadecanoyl-sn-glycerol 3-phosphate in the cytosol. diacylglycerol kinase (n-C18:0) (EC 2.7.1.107), encoded by g.3102.peg.421.
- 1,2-Diacyl-sn-glycerol (dioctadec-11-enoyl, n-C18:1) + ATP → ADP + H+ + 1,2-dioctadec-11-enoyl-sn-glycerol 3-phosphate in the cytosol. diacylglycerol kinase (n-C18:1) (EC 2.7.1.107), encoded by g.3102.peg.421.
- ATP + glycerone → ADP + Dihydroxyacetone phosphate + H+ in the cytosol. dihydroxyacetone kinase (EC 2.7.1.29), encoded by g.3102.peg.1125.
- sn-Glycero-3-phosphocholine + H2O → Choline + Glycerol 3-phosphate + H+ in the cytosol. Glycerophosphodiester Phosphodiesterase (Glycerophosphocholine) (EC 3.1.4.2, 3.1.4.46), encoded by g.3102.peg.921 or g.3102.peg.2547.
- 1,2-Dianteisopentadecanoyl-sn-glycerol + ATP → ADP + H+ + 1,2-dianteisopentadecanoyl-sn-glycerol 3-phosphate (12-methyl-tetradecanoyl, anteiso-C15) in the cytosol. anteisopentadecanoyl-Diacylglycerol kinase (EC 2.7.1.107), encoded by g.3102.peg.421.
- 1,2-Diisohexadecanoyl-sn-glycerol + ATP → ADP + H+ + 1,2-diisohexadecanoyl-sn-glycerol 3-phosphate (14-methyl-pentadecanoyl, iso-C16) in the cytosol. isohexadecanoyl-Diacylglycerol kinase (EC 2.7.1.107), encoded by g.3102.peg.421.
- 1,2-Diisopentadecanoyl-sn-glycerol + ATP → ADP + H+ + 1,2-diisopentadecanoyl-sn-glycerol 3-phosphate (13-methyl-tetradecanoyl, iso-C15) in the cytosol. isopentadecanoyl-Diacylglycerol kinase (EC 2.7.1.107), encoded by g.3102.peg.421.
- 1,2-Diisotetradecanoyl-sn-glycerol + ATP → ADP + H+ + 1,2-diisotetradecanoyl-sn-glycerol 3-phosphate (12-methyl-tridecanoyl, iso-C14) in the cytosol. isotetradecanoyl-Diacylglycerol kinase (EC 2.7.1.107), encoded by g.3102.peg.421.
- 1-Acyl-sn-glycero-3-phosphoethanolamine (n-C12:0) + H2O → laurate + sn-Glycero-3-phosphoethanolamine + H+ in the cytosol. Lysophospholipase L1 (2-acylglycerophosphoethanolamine, n-C12:0) (EC 3.1.1.5), encoded by g.3102.peg.2838.
- sn-Glycero-3-phosphoethanolamine + H2O → Ethanolamine + Glycerol 3-phosphate + H+ in the cytosol. Glycerophosphodiester phosphodiesterase (Glycerophosphoethanolamine) (EC 3.1.4.46), encoded by g.3102.peg.2547 or g.3102.peg.921.
- 1-Acyl-sn-glycero-3-phosphoethanolamine (n-C14:0) + H2O → sn-Glycero-3-phosphoethanolamine + H+ + tetradecanoate (n-C14:0) in the cytosol. Lysophospholipase L1 (2-acylglycerophosphoethanolamine, n-C14:0) (EC 3.1.1.5), encoded by g.3102.peg.2838.
- 1-Acyl-sn-glycero-3-phosphoethanolamine (n-C14:1) + H2O → sn-Glycero-3-phosphoethanolamine + H+ + tetradecenoate (n-C14:1) in the cytosol. Lysophospholipase L1 (2-acylglycerophosphoethanolamine, n-C14:1) (EC 3.1.1.5), encoded by g.3102.peg.2838.
- 1-Acyl-sn-glycero-3-phosphoethanolamine (n-C16:0) + H2O → sn-Glycero-3-phosphoethanolamine + H+ + Hexadecanoate (n-C16:0) in the cytosol. Lysophospholipase L1 (2-acylglycerophosphoethanolamine, n-C16:0) (EC 3.1.1.5), encoded by g.3102.peg.2838.
- 1-Acyl-sn-glycero-3-phosphoethanolamine (n-C16:1) + H2O → sn-Glycero-3-phosphoethanolamine + H+ + Hexadecenoate (n-C16:1) in the cytosol. Lysophospholipase L1 (2-acylglycerophosphoethanolamine, n-C16:1) (EC 3.1.1.5), encoded by g.3102.peg.2838.
- 1-Acyl-sn-glycero-3-phosphoethanolamine (n-C18:0) + H2O → sn-Glycero-3-phosphoethanolamine + H+ + octadecanoate (n-C18:0) in the cytosol. Lysophospholipase L1 (2-acylglycerophosphoethanolamine, n-C18:0) (EC 3.1.1.5), encoded by g.3102.peg.2838.
- 1-Acyl-sn-glycero-3-phosphoethanolamine (n-C18:1) + H2O → sn-Glycero-3-phosphoethanolamine + H+ + octadecenoate (n-C18:1) in the cytosol. Lysophospholipase L1 (2-acylglycerophosphoethanolamine, n-C18:1) (EC 3.1.1.5), encoded by g.3102.peg.2838.
- 1-Acyl-sn-glycero-3-phosphoglycerol (n-C12:0) + H2O → laurate + Glycerophosphoglycerol + H+ in the cytosol. Lysophospholipase L1 (2-acylglycerophosphoglycerol, n-C12:0) (EC 3.1.1.5), encoded by g.3102.peg.2838.
- Glycerophosphoglycerol + H2O → Glycerol 3-phosphate + Glycerol + H+ in the cytosol. Glycerophosphodiester phosphodiesterase (Glycerophosphoglycerol) (EC 3.1.4.46), encoded by g.3102.peg.2547 or g.3102.peg.921.
- 1-Acyl-sn-glycero-3-phosphoglycerol (n-C14:0) + H2O → Glycerophosphoglycerol + H+ + tetradecanoate (n-C14:0) in the cytosol. Lysophospholipase L1 (2-acylglycerophosphoglycerol, n-C14:0) (EC 3.1.1.5), encoded by g.3102.peg.2838.
- 1-Acyl-sn-glycero-3-phosphoglycerol (n-C14:1) + H2O → Glycerophosphoglycerol + H+ + tetradecenoate (n-C14:1) in the cytosol. Lysophospholipase L1 (2-acylglycerophosphoglycerol, n-C14:1) (EC 3.1.1.5), encoded by g.3102.peg.2838.
- 1-Acyl-sn-glycero-3-phosphoglycerol (n-C16:0) + H2O → Glycerophosphoglycerol + H+ + Hexadecanoate (n-C16:0) in the cytosol. Lysophospholipase L1 (2-acylglycerophosphoglycerol, n-C16:0) (EC 3.1.1.5), encoded by g.3102.peg.2838.
- 1-Acyl-sn-glycero-3-phosphoglycerol (n-C16:1) + H2O → Glycerophosphoglycerol + H+ + Hexadecenoate (n-C16:1) in the cytosol. Lysophospholipase L1 (2-acylglycerophosphoglycerol, n-C16:1) (EC 3.1.1.5), encoded by g.3102.peg.2838.
- 1-Acyl-sn-glycero-3-phosphoglycerol (n-C18:0) + H2O → Glycerophosphoglycerol + H+ + octadecanoate (n-C18:0) in the cytosol. Lysophospholipase L1 (2-acylglycerophosphoglycerol, n-C18:0) (EC 3.1.1.5), encoded by g.3102.peg.2838.
- 1-Acyl-sn-glycero-3-phosphoglycerol (n-C18:1) + H2O → Glycerophosphoglycerol + H+ + octadecenoate (n-C18:1) in the cytosol. Lysophospholipase L1 (2-acylglycerophosphoglycerol, n-C18:1) (EC 3.1.1.5), encoded by g.3102.peg.2838.
- 2-dodecanoyl-sn-glycerol 3-phosphate + H2O → laurate + Glycerol 3-phosphate + 2 H+ in the cytosol. Lysophospholipase L2 (2-acylglycerophosphotidate, n-C12:0) (EC 3.1.1.5), encoded by g.3102.peg.2838.
- 2-tetradecanoyl-sn-glycerol 3-phosphate + H2O → Glycerol 3-phosphate + 2 H+ + tetradecanoate (n-C14:0) in the cytosol. Lysophospholipase L2 (2-acylglycerophosphotidate, n-C14:0) (EC 3.1.1.5), encoded by g.3102.peg.2838.
- 2-tetradec-7-enoyl-sn-glycerol 3-phosphate + H2O → Glycerol 3-phosphate + 2 H+ + tetradecenoate (n-C14:1) in the cytosol. Lysophospholipase L2 (2-acylglycerophosphotidate, n-C14:1) (EC 3.1.1.5), encoded by g.3102.peg.2838.
- 2-hexadecanoyl-sn-glycerol 3-phosphate + H2O → Glycerol 3-phosphate + 2 H+ + Hexadecanoate (n-C16:0) in the cytosol. Lysophospholipase L2 (2-acylglycerophosphotidate, n-C16:0) (EC 3.1.1.5), encoded by g.3102.peg.2838.
- 2-hexadec-9-enoyl-sn-glycerol 3-phosphate + H2O → Glycerol 3-phosphate + 2 H+ + Hexadecenoate (n-C16:1) in the cytosol. Lysophospholipase L2 (2-acylglycerophosphotidate, n-C16:1) (EC 3.1.1.5), encoded by g.3102.peg.2838.
- 2-octadecanoyl-sn-glycerol 3-phosphate + H2O → Glycerol 3-phosphate + 2 H+ + octadecanoate (n-C18:0) in the cytosol. Lysophospholipase L2 (2-acylglycerophosphotidate, n-C18:0) (EC 3.1.1.5), encoded by g.3102.peg.2838.
- 2-octadec-11-enoyl-sn-glycerol 3-phosphate + H2O → Glycerol 3-phosphate + 2 H+ + octadecenoate (n-C18:1) in the cytosol. Lysophospholipase L2 (2-acylglycerophosphotidate, n-C18:1) (EC 3.1.1.5), encoded by g.3102.peg.2838.
- 2-Acyl-sn-glycero-3-phosphoethanolamine (n-C12:0) + H2O → laurate + sn-Glycero-3-phosphoethanolamine + H+ in the cytosol. Lysophospholipase L2 (2-acylglycerophosphoethanolamine, n-C12:0) (EC 3.1.1.5), encoded by g.3102.peg.2838.
- 2-Acyl-sn-glycero-3-phosphoethanolamine (n-C14:0) + H2O → sn-Glycero-3-phosphoethanolamine + H+ + tetradecanoate (n-C14:0) in the cytosol. Lysophospholipase L2 (2-acylglycerophosphoethanolamine, n-C14:0) (EC 3.1.1.5), encoded by g.3102.peg.2838.
- 2-Acyl-sn-glycero-3-phosphoethanolamine (n-C14:1) + H2O → sn-Glycero-3-phosphoethanolamine + H+ + tetradecenoate (n-C14:1) in the cytosol. Lysophospholipase L2 (2-acylglycerophosphoethanolamine, n-C14:1) (EC 3.1.1.5), encoded by g.3102.peg.2838.
- 2-Acyl-sn-glycero-3-phosphoethanolamine (n-C16:0) + H2O → sn-Glycero-3-phosphoethanolamine + H+ + Hexadecanoate (n-C16:0) in the cytosol. Lysophospholipase L2 (2-acylglycerophosphoethanolamine, n-C16:0) (EC 3.1.1.5), encoded by g.3102.peg.2838.
- 2-Acyl-sn-glycero-3-phosphoethanolamine (n-C16:1) + H2O → sn-Glycero-3-phosphoethanolamine + H+ + Hexadecenoate (n-C16:1) in the cytosol. Lysophospholipase L2 (2-acylglycerophosphoethanolamine, n-C16:1) (EC 3.1.1.5), encoded by g.3102.peg.2838.
- 2-Acyl-sn-glycero-3-phosphoethanolamine (n-C18:0) + H2O → sn-Glycero-3-phosphoethanolamine + H+ + octadecanoate (n-C18:0) in the cytosol. Lysophospholipase L2 (2-acylglycerophosphoethanolamine, n-C18:0) (EC 3.1.1.5), encoded by g.3102.peg.2838.
- 2-Acyl-sn-glycero-3-phosphoethanolamine (n-C18:1) + H2O → sn-Glycero-3-phosphoethanolamine + H+ + octadecenoate (n-C18:1) in the cytosol. Lysophospholipase L2 (2-acylglycerophosphoethanolamine, n-C18:1) (EC 3.1.1.5), encoded by g.3102.peg.2838.
- 2-Acyl-sn-glycero-3-phosphoglycerol (n-C12:0) + H2O → laurate + Glycerophosphoglycerol + H+ in the cytosol. Lysophospholipase L2 (2-acylglycerophosphoglycerol, n-C12:0) (EC 3.1.1.5), encoded by g.3102.peg.2838.
- 2-Acyl-sn-glycero-3-phosphoglycerol (n-C14:0) + H2O → Glycerophosphoglycerol + H+ + tetradecanoate (n-C14:0) in the cytosol. Lysophospholipase L2 (2-acylglycerophosphoglycerol, n-C14:0) (EC 3.1.1.5), encoded by g.3102.peg.2838.
- 2-Acyl-sn-glycero-3-phosphoglycerol (n-C14:1) + H2O → Glycerophosphoglycerol + H+ + tetradecenoate (n-C14:1) in the cytosol. Lysophospholipase L2 (2-acylglycerophosphoglycerol, n-C14:1) (EC 3.1.1.5), encoded by g.3102.peg.2838.
- 2-Acyl-sn-glycero-3-phosphoglycerol (n-C16:0) + H2O → Glycerophosphoglycerol + H+ + Hexadecanoate (n-C16:0) in the cytosol. Lysophospholipase L2 (2-acylglycerophosphoglycerol, n-C16:0) (EC 3.1.1.5), encoded by g.3102.peg.2838.
- 2-Acyl-sn-glycero-3-phosphoglycerol (n-C16:1) + H2O → Glycerophosphoglycerol + H+ + Hexadecenoate (n-C16:1) in the cytosol. Lysophospholipase L2 (2-acylglycerophosphoglycerol, n-C16:1) (EC 3.1.1.5), encoded by g.3102.peg.2838.
- 2-Acyl-sn-glycero-3-phosphoglycerol (n-C18:0) + H2O → Glycerophosphoglycerol + H+ + octadecanoate (n-C18:0) in the cytosol. Lysophospholipase L2 (2-acylglycerophosphoglycerol, n-C18:0) (EC 3.1.1.5), encoded by g.3102.peg.2838.
- 2-Acyl-sn-glycero-3-phosphoglycerol (n-C18:1) + H2O → Glycerophosphoglycerol + H+ + octadecenoate (n-C18:1) in the cytosol. Lysophospholipase L2 (2-acylglycerophosphoglycerol, n-C18:1) (EC 3.1.1.5), encoded by g.3102.peg.2838.
- CTP + O-phosphonatoethanaminium(1-) + H+ → CDP-ethanolamine(1-) + Diphosphate in the cytosol. Phosphoethanolamine Cytidyltransferase (EC 2.7.7.14), encoded by g.3102.peg.303.

Subsystem: Glycerophospholipid metabolism